Organism: Daucus carota
Source: MapMan bin assignment (PLAZA 5.0)

Genes assigned to this bin (3):
- DCAR_008535
- DCAR_013807
- DCAR_017559

MapMan bin: Protein biosynthesis > organelle machinery > translation initiation > initiation factor (IF-2)
Identifier: 17.7.3.3
Parent bin: Protein biosynthesis > organelle machinery > translation initiation
